Lipoprotein biosynthesis (signal peptide cleavage) in Pectobacterium parmentieri

Class: Protein modification. Proteins placed by automatic annotation (unreviewed entries).

Other members. Genes: lspA (W5S_3994, A0A0H3IA60)
